Organism: Caldimonas brevitalea. Proteins placed by automatic annotation (unreviewed entries).

Member: phosphatidylglycerol--prolipoprotein diacylglyceryl transferase (EC 2.5.1.145). Genes: lgt (AAW51_1722, A0A0G3BK93)
  L-cysteinyl-[prolipoprotein] + a 1,2-diacyl-sn-glycero-3-phospho-(1'-sn-glycerol) = an S-1,2-diacyl-sn-glyceryl-L-cysteinyl-[prolipoprotein] + sn-glycerol 1-phosphate + H(+) [RHEA:56712]

Pathway: lipoprotein biosynthesis (diacylglyceryl transfer) (protein modification) in Caldimonas brevitalea.
